# Nucleotide metabolism > purines > ribonucleotide (RN) anabolism > formylglycinamidine RN synthase

Organism: Solanum lycopersicum
Source: MapMan bin assignment (PLAZA 5.0)

Genes assigned to this bin (1):
- LOC101268249 (probable phosphoribosylformylglycinamidine synthase, chloroplastic/mitochondrial)

Identifier: 6.1.1.4
Parent bin: Nucleotide metabolism > purines > ribonucleotide (RN) anabolism
